# Phenylalanine, tyrosine and tryptophan biosynthesis - Leishmania sp. Namibia
KEGG pathway lein00400
Organism: Leishmania sp. Namibia (Eukaryotes > Protists > Euglenozoa > Kinetoplasts)
Genes are placed on KEGG's reference pathway by orthology. The organism may not use every step.
Class: Metabolism > Amino acid metabolism

Reactions
Phenylpyruvate <=> L-Phenylalanine. L-Phenylalanine + 2-Oxoglutarate <=> Phenylpyruvate + L-Glutamate (R00694, EC 2.6.1.1, 2.6.1.5). Catalysed by tyrosine aminotransferase: JIQ42_00249 (94184020), JIQ42_00251 (94184022), JIQ42_00252 (94184023); aspartate aminotransferase, cytoplasmic: JIQ42_00844 (94184603); aspartate aminotransferase, mitochondrial: JIQ42_04702 (94188356).
3-(4-Hydroxyphenyl)pyruvate <=> L-Tyrosine. L-Tyrosine + 2-Oxoglutarate <=> 3-(4-Hydroxyphenyl)pyruvate + L-Glutamate (R00734, EC 2.6.1.1, 2.6.1.5). Catalysed by tyrosine aminotransferase: JIQ42_00249, JIQ42_00251, JIQ42_00252; aspartate aminotransferase, cytoplasmic: JIQ42_00844; aspartate aminotransferase, mitochondrial: JIQ42_04702.
L-Phenylalanine => L-Tyrosine. Tetrahydrobiopterin + L-Phenylalanine + Oxygen <=> Dihydrobiopterin + L-Tyrosine + H2O (R01795, EC 1.14.16.1). Catalysed by phenylalanine-4-hydroxylase: JIQ42_03095 (94186782).
